Ion channel transport

Organism: Sus scrofa
Source: Reactome R-SSC-983712; GO: monoatomic ion transmembrane transport (GO:0034220)

Inferred computationally, by protein orthology, from the curated human pathway; names of forms and residue numbers follow that pathway's proteins.

Evidence (PubMed): 15071553

Part of: Transport of small molecules
Contains the pathways:
- Ion transport by P-type ATPases
- Stimuli-sensing channels

Steps:

Step 1. ATP6AP1 binds V-ATPase
Reaction: V-ATPase + ATP6AP1 -> V-ATPase:ATP6AP1
Takes place in: endosome membrane
Where:
  V-ATPase = complex of ATP6V1, ATP6V0
  ATP6V1 = complex of ATP6V1A trimer, ATP6V1H, ATP6V1B trimer, ATP6V1F, ATP6V1E, ATP6V1C, ATP6V1G dimer, ATP6V1D
  ATP6V1A trimer = complex of 3 ATP6V1A
  ATP6V1B trimer = complex of 3 ATP6V1B
  ATP6V1B = any of ATP6V1B1, ATP6V1B2
  ATP6V1E = any of ATP6V1E1, ATP6V1E2
  ATP6V1C = any of ATP6V1C1, ATP6V1C2
  ATP6V1G dimer = complex of 2 ATP6V1G
  ATP6V1G = any of ATP6V1G1, ATP6V1G2, ATP6V1G3
  ATP6V0 = complex of ATP6V0D, ATP6V0A, ATP6V0B, ATP6V0E, ATP6V0C hexamer
  ATP6V0D = any of ATP6V0D1, ATP6V0D2
  ATP6V0A = any of ATP6V0A1, ATP6V0A2, TCIRG1
  ATP6V0E = any of ATP6V0E1(2-81), ATP6V0E2
  ATP6V0C hexamer = complex of 6 ATP6V0C
  V-ATPase:ATP6AP1 = complex of V-ATPase, ATP6AP1
Evidence (PubMed): 22087256, 7929063
Leads on, in another pathway, to: Endosome acidification (in Insulin receptor recycling)

Genes (sub-pathways included) (148): A0A8D0IS20, ANO1, ANO10, ANO3, ANO4, ANO5, ANO6, ANO8, ANO9, ASIC2, ASIC3, ASIC4, ASIC5, ASPH, ATP10A, ATP10B, ATP10D, ATP11A, ATP11B, ATP11C, ATP12A, ATP13A1, ATP13A2, ATP13A4, ATP13A5, ATP1A2, ATP1A3, ATP1A4, ATP1B1, ATP1B2, ATP1B3, ATP2A1, ATP2A2, ATP2A3, ATP2B1, ATP2B2, ATP2B3, ATP2B4, ATP2C1, ATP2C2, ATP4A, ATP4B, ATP6AP1, ATP6V0A1, ATP6V0A2, ATP6V0B, ATP6V0C, ATP6V0D1, ATP6V0D2, ATP6V0E1, ATP6V0E2, ATP6V1A, ATP6V1B1, ATP6V1B2, ATP6V1C1, ATP6V1C2, ATP6V1D, ATP6V1E1, ATP6V1E2, ATP6V1F, ATP6V1G1, ATP6V1G2, ATP6V1G3, ATP6V1H, ATP7A, ATP8A1, ATP8A2, ATP8B1, ATP8B2, ATP8B3, ATP8B4, ATP9A, ATP9B, BEST2, BEST3, BEST4, BSND, CLCA1, CLCA2, CLCA4, CLCN1, CLCN2, CLCN4, CLCN5, CLCN6, CLCN7, CLCNK, FKBP1B, FXYD6, FXYD7, I3LNI9, MCOLN1, MCOLN2, MCOLN3, NALCN, NEK4, OSTM1, PDZD11, PLN, RPS27A, RYR2, RYR3, SCNN1A, SCNN1B, SCNN1D, SCNN1G, SGK1, SGK3, SLC17A3, SLC9B1, SLC9B2, SRI, STOM, STOML3, TCIRG1, TPCN1, TPCN2, TRDN, TRPA1, TRPC1, TRPC3, TRPC4, TRPC4AP, TRPC5, TRPC6, TRPC7, TRPM1, TRPM2, TRPM3, TRPM4, TRPM5, TRPM6, TRPM7, TRPM8, TRPV1, TRPV2, TRPV3, TRPV4, TRPV5, TSC22D3, TTYH1, TTYH2, TTYH3, UBA52, UBC, UNC79, UNC80, WWP1